Caffeine metabolism - Artibeus jamaicensis (Jamaican fruit-eating bat)
KEGG pathway ajm00232
Organism: Artibeus jamaicensis (Jamaican fruit-eating bat) (Eukaryotes > Animals > Mammals > Chiroptera)
Genes are placed on KEGG's reference pathway by orthology. The organism may not use every step.
Class: Metabolism > Biosynthesis of other secondary metabolites

[Reactions]
Caffeine => 1,7-Dimethylxanthine. Caffeine + NADPH + Oxygen + H+ <=> 1,7-Dimethylxanthine + NADP+ + Formaldehyde + H2O (R07939, EC 1.14.14.1). Catalysed by cytochrome P450 family 1 subfamily A2: 119046569.
1-Methylxanthine => 1-Methyluric acid. 1-Methylxanthine + H2O + Oxygen <=> 1-Methyluric acid + Hydrogen peroxide (R07942, EC 1.17.3.2). Catalysed by xanthine dehydrogenase/oxidase: XDH (119050452).
1,3,7-Trimethyluric acid => 3,6,8-Trimethylallantoin. 1,3,7-Trimethyluric acid + Oxygen + 2 H2O <=> 3,6,8-Trimethylallantoin + CO2 + Hydrogen peroxide (R07981, EC 1.7.3.3). Catalysed by urate oxidase: 119062885.
1,7-Dimethylxanthine <=> 5-Acetylamino-6-formylamino-3-methyluracil (R07940, EC 2.3.1.5). Catalysed by arylamine N-acetyltransferase: 119038484, 119046537, 119047229.
1,7-Dimethylxanthine <=> 1-Methylxanthine (R07943, EC 1.14.14.1). Catalysed by cytochrome P450 family 1 subfamily A2: 119046569.
1,7-Dimethylxanthine <=> 1,7-Dimethyluric acid (R07945, EC 1.14.14.1). Catalysed by cytochrome P450 family 1 subfamily A2: 119046569.
1,7-Dimethylxanthine => 1,7-Dimethyluric acid. 1,7-Dimethylxanthine + Oxygen + H2O <=> 1,7-Dimethyluric acid + Hydrogen peroxide (R07977, EC 1.17.3.2). Catalysed by xanthine dehydrogenase/oxidase: XDH.
Theobromine => 3,7-Dimethyluric acid. Theobromine + H2O + Oxygen <=> 3,7-Dimethyluric acid + Hydrogen peroxide (R07978, EC 1.17.3.2). Catalysed by xanthine dehydrogenase/oxidase: XDH.
7-Methylxanthine => 7-Methyluric acid. 7-Methylxanthine + Oxygen + H2O <=> 7-Methyluric acid + Hydrogen peroxide (R07979, EC 1.17.3.2). Catalysed by xanthine dehydrogenase/oxidase: XDH.
